One subsystem of AGORA2 Parabacteroides merdae ERR2230111, a genome-scale metabolic model of Parabacteroides merdae ERR2230111, version 2.01: 23 reactions and 12 genes.
Reactions are grouped by the subsystem they have in other AGORA2 strains.

reaction | equation | compartment | EC | gene rule | PMID
adenosylcobyric acid synthase (glutamine-hydrolysing) | Adenosyl cobyrinate diamide + 4 ATP + 4 L-glutamine + 4 H2O -> adenosyl-cobyric acid + 4 ADP + 4 L-glutamate + 4 H+ + 4 phosphate | cytoplasm | 6.3.5.10 | ERR2230111.contigs.RAST.CDS.2903 | -
adenosylcobinamide-phosphate synthase | adenosyl-cobyric acid + 1-Aminopropan-2-ol + ATP -> Adenosyl cobinamide + ADP + H+ + phosphate | cytoplasm | 6.3.1.10 | ERR2230111.contigs.RAST.CDS.1376 | -
Adenosyl cobinamide kinase | Adenosyl cobinamide + ATP -> Adenosyl cobinamide phosphate + ADP + H+ | cytoplasm | 2.7.1.156 | ERR2230111.contigs.RAST.CDS.1378 | -
Adenosyl cobinamide phosphate guanyltransferase | Adenosyl cobinamide phosphate + GTP + H+ -> Adenosine-GDP-cobinamide + Diphosphate | cytoplasm | 2.7.1.156 | ERR2230111.contigs.RAST.CDS.1378 | -
Adenosylcobalamin 5-phosphate synthase | Adenosine-GDP-cobinamide + N1-(alpha-D-ribosyl)-5,6-dimethylbenzimidazole -> Adenosylcobalamin + GMP + H+ | cytoplasm | 3.1.3.73 | ERR2230111.contigs.RAST.CDS.1380 | -
Adenosyl cobinamide kinase (GTP) | Adenosyl cobinamide + GTP -> Adenosyl cobinamide phosphate + GDP + H+ | cytoplasm | 2.7.1.156 | ERR2230111.contigs.RAST.CDS.1378 | -
Cobinamide adenyltransferase | ATP + Cobinamide + H+ <-> Adenosyl cobinamide + triphosphate(5-) | cytoplasm | 2.5.1.17 | - | -
adenosylcobinamide-phosphate synthase | adenosyl-cobyric acid + D-1-Aminopropan-2-ol O-phosphate + ATP -> Adenosyl cobinamide phosphate + ADP + H+ + phosphate | cytoplasm | 6.3.1.10 | ERR2230111.contigs.RAST.CDS.1376 | -
precorrin-8X methylmutase | cobalt-precorrin 8 <-> Cobyrinate | cytoplasm | 5.4.1.2 | ERR2230111.contigs.RAST.CDS.1886 | -
Oxygen Independent coproporphyrinogen-III oxidase | 2 S-Adenosyl-L-methionine + Coproporphyrinogen III -> 2 CO2 + 2 5-Deoxyadenosine + 2 L-methionine + Protoporphyrinogen IX | cytoplasm | 1.3.99.22 | ERR2230111.contigs.RAST.CDS.806 | -
precorrin-3B C17-methyltransferase | S-Adenosyl-L-methionine + Precorrin 3B -> S-Adenosyl-L-homocysteine + 3 H+ + Precorrin 4 | cytoplasm | 2.1.1.131 | ERR2230111.contigs.RAST.CDS.1886 | -
precorrin-4 C11-methyltransferase | S-Adenosyl-L-methionine + Precorrin 4 -> S-Adenosyl-L-homocysteine + H+ + Precorrin 5 | cytoplasm | 2.1.1.133 | ERR2230111.contigs.RAST.CDS.1884 | -
precorrin-8X methylmutase | H+ + Precorrin 8 -> Hydrogenobyrinate | cytoplasm | 5.4.1.2 | ERR2230111.contigs.RAST.CDS.1886 | -
alpha-ribazole 5-phosphate phosphatase | N1-(5-Phospho-alpha-D-ribosyl)-5,6-dimethylbenzimidazole + H2O -> phosphate + N1-(alpha-D-ribosyl)-5,6-dimethylbenzimidazole | cytoplasm | 3.1.3.- | ERR2230111.contigs.RAST.CDS.1381 | -
threonine-phosphate decarboxylase | H+ + L-Threonine O-3-phosphate -> D-1-Aminopropan-2-ol O-phosphate + CO2 | cytoplasm | 4.1.1.81 | ERR2230111.contigs.RAST.CDS.61 | -
uroporphyrinogen methyltransferase | 2 S-Adenosyl-L-methionine + Uroporphyrinogen III -> 2 S-Adenosyl-L-homocysteine + dihydrosirohydrochlorin + H+ | cytoplasm | 2.1.1.107 | - | -
precorrin-2 C20-methyltransferase | S-Adenosyl-L-methionine + dihydrosirohydrochlorin -> S-Adenosyl-L-homocysteine + H+ + Precorrin 3 A | cytoplasm | 2.1.1.130 | ERR2230111.contigs.RAST.CDS.1877 | -
sirohydrochlorin dehydrogenase (NAD) | dihydrosirohydrochlorin + NAD+ -> H+ + NADH + sirohydrochlorin | cytoplasm | 1.3.1.76, 2.1.1.107 | - | -
sirohydrochlorin cobaltochelatase, irreversible | Co2+ + sirohydrochlorin -> cobalt-precorrin 2 + H+ | cytoplasm | 4.99.1.3 | ERR2230111.contigs.RAST.CDS.3935 or ERR2230111.contigs.RAST.CDS.3936 | -
precorrin-2 C20-methyltransferase | S-Adenosyl-L-methionine + cobalt-precorrin 2 -> S-Adenosyl-L-homocysteine + cobalt-precorrin 3 + H+ | cytoplasm | 2.1.1.130 | ERR2230111.contigs.RAST.CDS.1877 | -
precorrin-3B C17-methyltransferase | S-Adenosyl-L-methionine + cobalt-precorrin 3 -> S-Adenosyl-L-homocysteine + cobalt-precorrin 4 | cytoplasm | 2.1.1.131 | ERR2230111.contigs.RAST.CDS.1886 | -
precorrin-4 C11-methyltransferase | S-Adenosyl-L-methionine + cobalt-precorrin 4 -> S-Adenosyl-L-homocysteine + cobalt-precorrin 5 + H+ | cytoplasm | 2.1.1.133 | ERR2230111.contigs.RAST.CDS.1884 | -
sirohydrochlorin ferrochelatase | Fe2+ + sirohydrochlorin -> 3 H+ + Siroheme | cytoplasm | 2.1.1.107, 1.3.1.76, 4.99.1.4 | ERR2230111.contigs.RAST.CDS.3936 or ERR2230111.contigs.RAST.CDS.3935 | -

Subsystem: Vitamin B12 metabolism